Pantothenate and CoA biosynthesis - Marivivens sp. JLT3646
KEGG pathway don00770
Organism: Marivivens sp. JLT3646 (Prokaryotes > Bacteria > Alphaproteobacteria > Marivivens)
The steps and any description are KEGG's general ones. This genome's genes are matched to them by orthology.
Class: Metabolism > Metabolism of cofactors and vitamins

[Coenzyme A biosynthesis, pantothenate => CoA (module M00120, complete in this genome)]
Step 1: Pantothenate => D-4'-Phosphopantothenate. ATP + Pantothenate <=> ADP + D-4'-Phosphopantothenate (R03018, EC 2.7.1.33). Catalysed by type III pantothenate kinase: BSK21_04765.
Step 2: D-4'-Phosphopantothenate => (R)-4'-Phosphopantothenoyl-L-cysteine. CTP + D-4'-Phosphopantothenate + L-Cysteine <=> CMP + Diphosphate + (R)-4'-Phosphopantothenoyl-L-cysteine (R04231, EC 6.3.2.5). Catalysed by phosphopantothenoylcysteine decarboxylase / phosphopantothenate---cysteine ligase: BSK21_11245.
Step 3: (R)-4'-Phosphopantothenoyl-L-cysteine => Pantetheine 4'-phosphate. (R)-4'-Phosphopantothenoyl-L-cysteine <=> Pantetheine 4'-phosphate + CO2 (R03269, EC 4.1.1.36). Catalysed by phosphopantothenoylcysteine decarboxylase / phosphopantothenate---cysteine ligase: BSK21_11245.
Step 4: Pantetheine 4'-phosphate <=> Dephospho-CoA. ATP + Pantetheine 4'-phosphate <=> Diphosphate + Dephospho-CoA (R03035, EC 2.7.7.3). Catalysed by pantetheine-phosphate adenylyltransferase: BSK21_05080.
Step 5: Dephospho-CoA => CoA. ATP + Dephospho-CoA <=> ADP + CoA (R00130, EC 2.7.1.24). Catalysed by dephospho-CoA kinase: BSK21_14200.

[Pyrimidine degradation, uracil => beta-alanine, thymine => 3-aminoisobutanoate (module M00046, complete in this genome)]
Step 1: Uracil <=> 5,6-Dihydrouracil. 5,6-Dihydrouracil + NAD+ <=> Uracil + NADH + H+ (R00977, EC 1.3.1.1). Catalysed by dihydropyrimidine dehydrogenase (NAD+) subunit PreT: BSK21_03815; dihydropyrimidine dehydrogenase (NAD+) subunit PreA: BSK21_03820.
Step 2: 5,6-Dihydrouracil => 3-Ureidopropionate. 5,6-Dihydrouracil + H2O <=> 3-Ureidopropionate (R02269, EC 3.5.2.2). Catalysed by dihydropyrimidinase: BSK21_03830.
Step 3: 3-Ureidopropionate => beta-Alanine. 3-Ureidopropionate + H2O <=> beta-Alanine + CO2 + Ammonia (R00905, EC 3.5.1.6). Catalysed by beta-ureidopropionase / N-carbamoyl-L-amino-acid hydrolase: BSK21_03825.
Step 4: New starting compound: Thymine => (R)-5,6-Dihydrothymine. (R)-5,6-Dihydrothymine + NAD+ <=> Thymine + NADH + H+ (R11026, EC 1.3.1.1). Catalysed by dihydropyrimidine dehydrogenase (NAD+) subunit PreT: BSK21_03815; dihydropyrimidine dehydrogenase (NAD+) subunit PreA: BSK21_03820.
Step 5: (R)-5,6-Dihydrothymine => (R)-3-Ureidoisobutyrate. (R)-5,6-Dihydrothymine + H2O <=> (R)-3-Ureidoisobutyrate (R03055, EC 3.5.2.2). Catalysed by dihydropyrimidinase: BSK21_03830.
Step 6: (R)-3-Ureidoisobutyrate => (R)-3-Amino-2-methylpropanoate. (R)-3-Ureidoisobutyrate + H2O <=> (R)-3-Amino-2-methylpropanoate + CO2 + Ammonia (R04666, EC 3.5.1.6). Catalysed by beta-ureidopropionase / N-carbamoyl-L-amino-acid hydrolase: BSK21_03825.

[Pantothenate biosynthesis, valine/L-aspartate => pantothenate (module M00119, partly present)]
Step 1: L-Valine <=> 3-Methyl-2-oxobutanoic acid. L-Valine + 2-Oxoglutarate <=> 3-Methyl-2-oxobutanoic acid + L-Glutamate (R01214, EC 2.6.1.42). Catalysed by branched-chain amino acid aminotransferase: BSK21_13675, BSK21_14110.
Step 2: 3-Methyl-2-oxobutanoic acid => 2-Dehydropantoate. 5,10-Methylenetetrahydrofolate + 3-Methyl-2-oxobutanoic acid + H2O <=> Tetrahydrofolate + 2-Dehydropantoate (R01226, EC 2.1.2.11). Catalysed by 3-methyl-2-oxobutanoate hydroxymethyltransferase: BSK21_11200, BSK21_15065.
Step 3: 2-Dehydropantoate <=> (R)-Pantoate. Reaction R02472. No gene is listed for this step.
Step 4: New starting compound: L-Aspartate => beta-Alanine. Reaction R00489. No gene is listed for this step.
Step 5: (R)-Pantoate + beta-Alanine => Pantothenate. ATP + (R)-Pantoate + beta-Alanine <=> AMP + Diphosphate + Pantothenate (R02473, EC 6.3.2.1). Catalysed by pantoate--beta-alanine ligase: BSK21_11195.

[Further reactions]
* 3-Aminopropanal => beta-Alanine. 3-Aminopropanal + NAD+ + H2O <=> beta-Alanine + NADH + H+ (R00904, EC 1.2.1.3). Catalysed by aldehyde dehydrogenase (NAD+): BSK21_00035, BSK21_11095.
* Pantetheine 4'-phosphate <=> Dephospho-CoA. Dephospho-CoA + H2O <=> Pantetheine 4'-phosphate + AMP (R03036, EC 3.6.1.9). Catalysed by nucleoside triphosphate diphosphatase: BSK21_05100.
* CoA + Apo-[acyl-carrier protein] => Acyl-carrier protein + Adenosine 3',5'-bisphosphate. CoA + Apo-[acyl-carrier protein] <=> Adenosine 3',5'-bisphosphate + Acyl-carrier protein (R01625, EC 2.7.8.7). Catalysed by holo-[acyl-carrier protein] synthase: BSK21_00965.
* Pyruvate => (S)-2-Acetolactate. (S)-2-Acetolactate + CO2 <=> 2 Pyruvate (R00226, EC 2.2.1.6). Catalysed by acetolactate synthase I/II/III large subunit: BSK21_05260; acetolactate synthase I/III small subunit: BSK21_05255.
* (S)-2-Acetolactate => (R)-2,3-Dihydroxy-3-methylbutanoate. (R)-2,3-Dihydroxy-3-methylbutanoate + NADP+ <=> (S)-2-Acetolactate + NADPH + H+ (R04439, EC 1.1.1.86). Catalysed by ketol-acid reductoisomerase: BSK21_09780.
* (R)-2,3-Dihydroxy-3-methylbutanoate => 3-Methyl-2-oxobutanoic acid. (R)-2,3-Dihydroxy-3-methylbutanoate <=> 3-Methyl-2-oxobutanoic acid + H2O (R04441, EC 4.2.1.9). Catalysed by dihydroxy-acid dehydratase: BSK21_01730.
* Pantetheine => Pantetheine 4'-phosphate. ATP + Pantetheine <=> ADP + Pantetheine 4'-phosphate (R02971, EC 2.7.1.33). Catalysed by type III pantothenate kinase: BSK21_04765.
* N-((R)-Pantothenoyl)-L-cysteine => (R)-4'-Phosphopantothenoyl-L-cysteine. ATP + N-((R)-Pantothenoyl)-L-cysteine <=> ADP + (R)-4'-Phosphopantothenoyl-L-cysteine (R04391, EC 2.7.1.33). Catalysed by type III pantothenate kinase: BSK21_04765.

[Modules complete in this genome]
* Valine/isoleucine biosynthesis, pyruvate => valine / 2-oxobutanoate => isoleucine (M00019)
* Pyrimidine degradation, uracil => beta-alanine, thymine => 3-aminoisobutanoate (M00046)
* Coenzyme A biosynthesis, pantothenate => CoA (M00120)
